A KEGG organism pathway
Organism: Shewanella cyperi (Prokaryotes > Bacteria > other Gammaproteobacteria > Shewanella)
Derived from the reference map by orthology, which does not show that the pathway is active here.
Only part of this genome's gene assignments is listed here.

[Reaction sequence 1 (genes listed for only part of it)]
1. 5-Phospho-alpha-D-ribose 1-diphosphate + L-Glutamine => 5-Phosphoribosylamine. 5-Phosphoribosylamine + Diphosphate + L-Glutamate <=> L-Glutamine + 5-Phospho-alpha-D-ribose 1-diphosphate + H2O (R01072, EC 2.4.2.14). Catalysed by amidophosphoribosyltransferase: purF (JYB88_11100).
2. 5-Phosphoribosylamine => 5'-Phosphoribosylglycinamide. ATP + 5-Phosphoribosylamine + Glycine <=> ADP + Orthophosphate + 5'-Phosphoribosylglycinamide (R04144, EC 6.3.4.13). Catalysed by phosphoribosylamine---glycine ligase: purD (JYB88_01805).
3. 5'-Phosphoribosylglycinamide => 5'-Phosphoribosyl-N-formylglycinamide. 10-Formyltetrahydrofolate + 5'-Phosphoribosylglycinamide <=> Tetrahydrofolate + 5'-Phosphoribosyl-N-formylglycinamide (R04325, EC 2.1.2.2). Catalysed by phosphoribosylglycinamide formyltransferase 1: purN (JYB88_07245).
4. 5'-Phosphoribosyl-N-formylglycinamide => 2-(Formamido)-N1-(5'-phosphoribosyl)acetamidine. ATP + 5'-Phosphoribosyl-N-formylglycinamide + L-Glutamine + H2O <=> ADP + Orthophosphate + 2-(Formamido)-N1-(5'-phosphoribosyl)acetamidine + L-Glutamate (R04463, EC 6.3.5.3). Catalysed by phosphoribosylformylglycinamidine synthase: purL (JYB88_12155).
5. 2-(Formamido)-N1-(5'-phosphoribosyl)acetamidine => Aminoimidazole ribotide. ATP + 2-(Formamido)-N1-(5'-phosphoribosyl)acetamidine <=> ADP + Orthophosphate + Aminoimidazole ribotide (R04208, EC 6.3.3.1). Catalysed by phosphoribosylformylglycinamidine cyclo-ligase: purM (JYB88_07250).
6. Aminoimidazole ribotide => 5-Carboxyamino-1-(5-phospho-D-ribosyl)imidazole. ATP + Aminoimidazole ribotide + HCO3- <=> ADP + Orthophosphate + 5-Carboxyamino-1-(5-phospho-D-ribosyl)imidazole (R07404, EC 6.3.4.18). Catalysed by 5-(carboxyamino)imidazole ribonucleotide synthase: purK (JYB88_12555).
7. 5-Carboxyamino-1-(5-phospho-D-ribosyl)imidazole <=> 1-(5-Phospho-D-ribosyl)-5-amino-4-imidazolecarboxylate (R07405, EC 5.4.99.18). Catalysed by 5-(carboxyamino)imidazole ribonucleotide mutase: purE (JYB88_12550).
8. 1-(5-Phospho-D-ribosyl)-5-amino-4-imidazolecarboxylate <=> 1-(5'-Phosphoribosyl)-5-amino-4-(N-succinocarboxamide)-imidazole. Reaction R04591.
9. 1-(5'-Phosphoribosyl)-5-amino-4-(N-succinocarboxamide)-imidazole <=> 1-(5'-Phosphoribosyl)-5-amino-4-imidazolecarboxamide. 1-(5'-Phosphoribosyl)-5-amino-4-(N-succinocarboxamide)-imidazole <=> Fumarate + 1-(5'-Phosphoribosyl)-5-amino-4-imidazolecarboxamide (R04559, EC 4.3.2.2). Catalysed by adenylosuccinate lyase: purB (JYB88_10110).
10. 1-(5'-Phosphoribosyl)-5-amino-4-imidazolecarboxamide => 1-(5'-Phosphoribosyl)-5-formamido-4-imidazolecarboxamide. 10-Formyltetrahydrofolate + 1-(5'-Phosphoribosyl)-5-amino-4-imidazolecarboxamide <=> Tetrahydrofolate + 1-(5'-Phosphoribosyl)-5-formamido-4-imidazolecarboxamide (R04560, EC 2.1.2.3). Catalysed by phosphoribosylaminoimidazolecarboxamide formyltransferase / IMP cyclohydrolase: purH (JYB88_01810).
11. 1-(5'-Phosphoribosyl)-5-formamido-4-imidazolecarboxamide <=> IMP. IMP + H2O <=> 1-(5'-Phosphoribosyl)-5-formamido-4-imidazolecarboxamide (R01127, EC 3.5.4.10). Catalysed by phosphoribosylaminoimidazolecarboxamide formyltransferase / IMP cyclohydrolase: purH.

[Reaction sequence 2]
1. IMP => Xanthosine 5'-phosphate. IMP + NAD+ + H2O <=> Xanthosine 5'-phosphate + NADH + H+ (R01130, EC 1.1.1.205). Catalysed by IMP dehydrogenase: guaB (JYB88_12185).
2. Xanthosine 5'-phosphate => GMP. ATP + Xanthosine 5'-phosphate + Ammonia <=> AMP + Diphosphate + GMP (R01230, EC 6.3.5.2). Catalysed by GMP synthase (glutamine-hydrolysing): guaA (JYB88_12180). Alternatively: ATP + Xanthosine 5'-phosphate + L-Glutamine + H2O <=> AMP + Diphosphate + GMP + L-Glutamate (R01231, EC 6.3.5.2). Catalysed by GMP synthase (glutamine-hydrolysing): guaA.
3. GMP <=> GDP. ATP + GMP <=> ADP + GDP (R00332, EC 2.7.4.8). Catalysed by guanylate kinase: gmk (JYB88_01300).
4. GDP <=> GTP. ATP + GDP <=> ADP + GTP (R00330, EC 2.7.4.6). Catalysed by nucleoside-diphosphate kinase: ndk (JYB88_06620).

[Reaction sequence 3]
1. ADP => dADP. dADP + Thioredoxin disulfide + H2O <=> Thioredoxin + ADP (R02017, EC 1.17.4.1). Catalysed by ribonucleoside-diphosphate reductase alpha chain: nrdA (JYB88_09035); ribonucleoside-diphosphate reductase beta chain: nrdB (JYB88_09040).
2. dADP <=> dATP. ATP + dADP <=> ADP + dATP (R01137, EC 2.7.4.6). Catalysed by nucleoside-diphosphate kinase: ndk.
3. New starting compound: GDP => dGDP. dGDP + Thioredoxin disulfide + H2O <=> GDP + Thioredoxin (R02019, EC 1.17.4.1). Catalysed by ribonucleoside-diphosphate reductase alpha chain: nrdA; ribonucleoside-diphosphate reductase beta chain: nrdB.
4. dGDP <=> dGTP. ATP + dGDP <=> ADP + dGTP (R01857, EC 2.7.4.6). Catalysed by nucleoside-diphosphate kinase: ndk.
5. New starting compound: CDP => dCDP. dCDP + Thioredoxin disulfide + H2O <=> Thioredoxin + CDP (R02024, EC 1.17.4.1). Catalysed by ribonucleoside-diphosphate reductase alpha chain: nrdA; ribonucleoside-diphosphate reductase beta chain: nrdB.
6. dCDP => dCTP. ATP + dCDP <=> ADP + dCTP (R02326, EC 2.7.4.6). Catalysed by nucleoside-diphosphate kinase: ndk.
7. New starting compound: UDP => dUDP. dUDP + Thioredoxin disulfide + H2O <=> Thioredoxin + UDP (R02018, EC 1.17.4.1). Catalysed by ribonucleoside-diphosphate reductase alpha chain: nrdA; ribonucleoside-diphosphate reductase beta chain: nrdB.
8. dUDP => dUTP. ATP + dUDP <=> ADP + dUTP (R02331, EC 2.7.4.6). Catalysed by nucleoside-diphosphate kinase: ndk.

[Reaction sequence 4 (genes listed for only part of it)]
1. IMP => N6-(1,2-Dicarboxyethyl)-AMP. Reaction R01135.
2. N6-(1,2-Dicarboxyethyl)-AMP => AMP. N6-(1,2-Dicarboxyethyl)-AMP <=> Fumarate + AMP (R01083, EC 4.3.2.2). Catalysed by adenylosuccinate lyase: purB.
3. AMP <=> ADP. ATP + AMP <=> 2 ADP (R00127, EC 2.7.4.3). Catalysed by adenylate kinase: adk (JYB88_06685).
4. ADP <=> ATP. ATP + NDP <=> ADP + Nucleoside triphosphate (R00331, EC 2.7.4.6). Catalysed by nucleoside-diphosphate kinase: ndk.

[Reaction sequence 5 (genes listed for only part of it)]
1. AMP => IMP. Reaction R00181.
2. IMP => Inosine. IMP + H2O <=> Inosine + Orthophosphate (R01126, EC 3.1.3.5, 3.1.3.-). Catalysed by 5'/3'-nucleotidase: surE (JYB88_12700); 5'-nucleotidase / UDP-sugar diphosphatase: JYB88_10250; GMP/IMP 5'-nucleotidase: yrfG (JYB88_00810).
3. From the substrate of step 1: AMP => Adenosine. AMP + H2O <=> Adenosine + Orthophosphate (R00183, EC 3.1.3.5). Catalysed by 5'/3'-nucleotidase: surE; 5'-nucleotidase / UDP-sugar diphosphatase: JYB88_10250.
4. Adenosine => Inosine. Adenosine + H2O <=> Inosine + Ammonia (R01560, EC 3.5.4.4). Catalysed by adenosine deaminase: add (JYB88_00430); purine-nucleoside/S-methyl-5'-thioadenosine phosphorylase / adenosine deaminase: pgeF (JYB88_13345).
5. Inosine <=> Hypoxanthine. Inosine + Orthophosphate <=> Hypoxanthine + alpha-D-Ribose 1-phosphate (R01863, EC 2.4.2.1). Catalysed by purine-nucleoside phosphorylase: deoD (JYB88_04465); purine-nucleoside/S-methyl-5'-thioadenosine phosphorylase / adenosine deaminase: pgeF.
6. Hypoxanthine => Xanthine. Reaction R01768 or R01769.
7. Xanthine => Urate. Reaction R02103 or R02107.

[Reaction sequence 6 (genes listed for only part of it)]
1. GMP => Guanosine. GMP + H2O <=> Guanosine + Orthophosphate (R01227, EC 3.1.3.5, 3.1.3.-). Catalysed by 5'/3'-nucleotidase: surE; 5'-nucleotidase / UDP-sugar diphosphatase: JYB88_10250; GMP/IMP 5'-nucleotidase: yrfG.
2. Guanosine <=> Guanine. Guanosine + Orthophosphate <=> Guanine + alpha-D-Ribose 1-phosphate (R02147, EC 2.4.2.1). Catalysed by purine-nucleoside phosphorylase: deoD; purine-nucleoside/S-methyl-5'-thioadenosine phosphorylase / adenosine deaminase: pgeF.
3. Guanine => Xanthine. Reaction R01676.
4. Xanthine => Urate. Reaction R02103 or R02107.

[Further reactions]
  1-(5'-Phosphoribosyl)-5-amino-4-imidazolecarboxamide <=> 5-Amino-4-imidazolecarboxyamide. 1-(5'-Phosphoribosyl)-5-amino-4-imidazolecarboxamide + Diphosphate <=> 5-Amino-4-imidazolecarboxyamide + 5-Phospho-alpha-D-ribose 1-diphosphate (R04378, EC 2.4.2.7). Catalysed by adenine phosphoribosyltransferase: apt (JYB88_06655).
  AMP => Adenine. AMP + H2O <=> Adenine + D-Ribose 5-phosphate (R00182, EC 3.2.2.4). Catalysed by pyrimidine/purine-5'-nucleotide nucleosidase: JYB88_05065.
  Hypoxanthine => IMP. IMP + Diphosphate <=> Hypoxanthine + 5-Phospho-alpha-D-ribose 1-diphosphate (R01132, EC 2.4.2.8). Catalysed by hypoxanthine phosphoribosyltransferase: hpt (JYB88_14275).
  Adenine <=> Deoxyadenosine. Deoxyadenosine + Orthophosphate <=> Adenine + 2-Deoxy-D-ribose 1-phosphate (R02557, EC 2.4.2.1). Catalysed by purine-nucleoside phosphorylase: deoD.
  dAMP <=> dADP. ATP + dAMP <=> ADP + dADP (R01547, EC 2.7.4.3). Catalysed by adenylate kinase: adk.
  dAMP <=> Deoxyadenosine. dAMP + H2O <=> Deoxyadenosine + Orthophosphate (R02088, EC 3.1.3.5, 3.1.3.89). Catalysed by 5'/3'-nucleotidase: surE; 5'-deoxynucleotidase: yfbR (JYB88_09185); 5'-nucleotidase / UDP-sugar diphosphatase: JYB88_10250.
  Deoxyadenosine => Deoxyinosine. Deoxyadenosine + H2O <=> Deoxyinosine + Ammonia (R02556, EC 3.5.4.4). Catalysed by adenosine deaminase: add.
  Deoxyinosine <=> Hypoxanthine. Deoxyinosine + Orthophosphate <=> Hypoxanthine + 2-Deoxy-D-ribose 1-phosphate (R02748, EC 2.4.2.1). Catalysed by purine-nucleoside phosphorylase: deoD.
  AMP <=> Adenine. AMP + Diphosphate <=> Adenine + 5-Phospho-alpha-D-ribose 1-diphosphate (R00190, EC 2.4.2.7). Catalysed by adenine phosphoribosyltransferase: apt.
  Adenosine <=> Adenine. Adenosine + Orthophosphate <=> Adenine + alpha-D-Ribose 1-phosphate (R01561, EC 2.4.2.1). Catalysed by purine-nucleoside phosphorylase: deoD; purine-nucleoside/S-methyl-5'-thioadenosine phosphorylase / adenosine deaminase: pgeF.
  Xanthine => Xanthosine 5'-phosphate. Xanthosine 5'-phosphate + Diphosphate <=> Xanthine + 5-Phospho-alpha-D-ribose 1-diphosphate (R02142, EC 2.4.2.8). Catalysed by hypoxanthine phosphoribosyltransferase: hpt.
  Xanthosine 5'-phosphate => Xanthosine. Xanthosine 5'-phosphate + H2O <=> Xanthosine + Orthophosphate (R02719, EC 3.1.3.5). Catalysed by 5'/3'-nucleotidase: surE; 5'-nucleotidase / UDP-sugar diphosphatase: JYB88_10250.
  Xanthosine <=> Xanthine. Xanthosine + Orthophosphate <=> Xanthine + alpha-D-Ribose 1-phosphate (R02297, EC 2.4.2.1). Catalysed by purine-nucleoside phosphorylase: deoD.
  ATP => AMP. ATP + H2O <=> AMP + Diphosphate (R00087, EC 3.6.1.9). Catalysed by nucleoside triphosphate diphosphatase: mazG (JYB88_12735).
  ATP => 3',5'-Cyclic AMP. ATP <=> 3',5'-Cyclic AMP + Diphosphate (R00089, EC 4.6.1.1). Catalysed by adenylate cyclase, class 1: JYB88_16480.
  3',5'-Cyclic AMP => AMP. 3',5'-Cyclic AMP + H2O <=> AMP (R00191, EC 3.1.4.53). Catalysed by 3',5'-cyclic-AMP phosphodiesterase: cpdA (JYB88_15025).
  ATP => dATP. ATP + Formate <=> dATP + CO2 + H2O (R11634, EC 1.1.98.6). Catalysed by ribonucleoside-triphosphate reductase (formate): nrdD (JYB88_06495).
  Guanine => GMP. GMP + Diphosphate <=> Guanine + 5-Phospho-alpha-D-ribose 1-diphosphate (R01229, EC 2.4.2.8). Catalysed by hypoxanthine phosphoribosyltransferase: hpt.
  dGTP => dGMP. dGTP + H2O <=> dGMP + Diphosphate (R01855, EC 3.6.1.-). Catalysed by XTP/dITP diphosphohydrolase: rdgB (JYB88_04750).
  dGMP <=> Deoxyguanosine. dGMP + H2O <=> Deoxyguanosine + Orthophosphate (R01968, EC 3.1.3.5, 3.1.3.89). Catalysed by 5'/3'-nucleotidase: surE; 5'-deoxynucleotidase: yfbR; 5'-nucleotidase / UDP-sugar diphosphatase: JYB88_10250.
  dGMP <=> dGDP. ATP + dGMP <=> ADP + dGDP (R02090, EC 2.7.4.8). Catalysed by guanylate kinase: gmk.
  N6-Succino-2-amino-2'-deoxyadenylate => dZMP. N6-Succino-2-amino-2'-deoxyadenylate <=> dZMP + Fumarate (R12851, EC 4.3.2.2). Catalysed by adenylosuccinate lyase: purB.
  dZMP => dZDP. dZMP + ATP <=> dZDP + ADP (R12852, EC 2.7.4.8). Catalysed by guanylate kinase: gmk.
  dZDP => dZTP. dZDP + ATP <=> dZTP + ADP (R12853, EC 2.7.4.6). Catalysed by nucleoside-diphosphate kinase: ndk.
  Deoxyguanosine <=> Guanine. Deoxyguanosine + Orthophosphate <=> Guanine + 2-Deoxy-D-ribose 1-phosphate (R01969, EC 2.4.2.1). Catalysed by purine-nucleoside phosphorylase: deoD.
  GTP => GMP. GTP + H2O <=> GMP + Diphosphate (R00426, EC 3.6.1.9). Catalysed by nucleoside triphosphate diphosphatase: mazG.
  GTP => Guanosine 3'-diphosphate 5'-triphosphate. ATP + GTP <=> AMP + Guanosine 3'-diphosphate 5'-triphosphate (R00429, EC 2.7.6.5). Catalysed by GTP pyrophosphokinase: relA (JYB88_12740); GTP diphosphokinase / guanosine-3',5'-bis(diphosphate) 3'-diphosphatase: spoT (JYB88_01290).
  Guanosine 3'-diphosphate 5'-triphosphate <=> Guanosine 3',5'-bis(diphosphate). Guanosine 3'-diphosphate 5'-triphosphate + H2O <=> Guanosine 3',5'-bis(diphosphate) + Orthophosphate (R03409, EC 3.6.1.11, 3.6.1.40). Catalysed by exopolyphosphatase / guanosine-5'-triphosphate,3'-diphosphate pyrophosphatase: JYB88_16290.
  Guanosine 3',5'-bis(diphosphate) <=> GDP. Guanosine 3',5'-bis(diphosphate) + H2O <=> GDP + Diphosphate (R00336, EC 3.1.7.2). Catalysed by GTP diphosphokinase / guanosine-3',5'-bis(diphosphate) 3'-diphosphatase: spoT.
  GTP => 3',5'-Cyclic GMP. GTP <=> 3',5'-Cyclic GMP + Diphosphate (R00434, EC 4.6.1.1). Catalysed by adenylate cyclase, class 1: JYB88_16480.
  GTP => dGTP. GTP + Formate <=> dGTP + CO2 + H2O (R11633, EC 1.1.98.6). Catalysed by ribonucleoside-triphosphate reductase (formate): nrdD.
  ITP => IDP. ITP + H2O <=> IDP + Orthophosphate (R00719, EC 3.6.1.73). Catalysed by inosine/xanthosine triphosphatase: yjjX (JYB88_13685).
  IDP <=> ITP. ATP + IDP <=> ADP + ITP (R00722, EC 2.7.4.6). Catalysed by nucleoside-diphosphate kinase: ndk.
  ITP => IMP. ITP + H2O <=> IMP + Diphosphate (R00720, EC 3.6.1.66). Catalysed by XTP/dITP diphosphohydrolase: rdgB; nucleoside triphosphate diphosphatase: mazG.
  ADP-ribose => D-Ribose 5-phosphate. ADP-ribose + H2O <=> AMP + D-Ribose 5-phosphate (R01054, EC 3.6.1.13, 3.6.1.-). Catalysed by ADP-ribose diphosphatase: nudF (JYB88_15035); ADP compounds hydrolase: nudE (JYB88_00815).
  alpha-D-Ribose 1-phosphate <=> D-Ribose 5-phosphate (R01057, EC 5.4.2.2, 5.4.2.7). Catalysed by phosphoglucomutase: JYB88_09130; phosphopentomutase: JYB88_04460.
  XTP => Xanthosine 5'-phosphate. XTP + H2O <=> Xanthosine 5'-phosphate + Diphosphate (R02720, EC 3.6.1.66). Catalysed by XTP/dITP diphosphohydrolase: rdgB.
  dIDP <=> dITP. ATP + dIDP <=> ADP + dITP (R03530, EC 2.7.4.6). Catalysed by nucleoside-diphosphate kinase: ndk.
  dITP => 2'-Deoxyinosine 5'-phosphate. dITP + H2O <=> 2'-Deoxyinosine 5'-phosphate + Diphosphate (R03531, EC 3.6.1.66). Catalysed by XTP/dITP diphosphohydrolase: rdgB.
  3'-AMP => Adenosine. 3'-AMP + H2O <=> Adenosine + Orthophosphate (R01562, EC 3.1.3.6). Catalysed by 5'/3'-nucleotidase: surE.
  Guanosine 3'-phosphate => Guanosine. Guanosine 3'-phosphate + H2O <=> Guanosine + Orthophosphate (R02148, EC 3.1.3.6). Catalysed by 5'/3'-nucleotidase: surE.
  Sulfate => Adenylyl sulfate. ATP + Sulfate <=> Diphosphate + Adenylyl sulfate (R00529, EC 2.7.7.4). Catalysed by sulfate adenylyltransferase subunit 1: cysN (JYB88_02990); sulfate adenylyltransferase subunit 2: cysD (JYB88_02985).
  Adenylyl sulfate => 3'-Phosphoadenylyl sulfate. ATP + Adenylyl sulfate <=> ADP + 3'-Phosphoadenylyl sulfate (R00509, EC 2.7.1.25). Catalysed by adenylylsulfate kinase: cysC (JYB88_03000).

This pathway is Purine metabolism - Shewanella cyperi.
KEGG pathway scyp00230
Class: Metabolism > Nucleotide metabolism

[Modules complete in this genome]
  De novo purine biosynthesis, PRPP + glutamine => IMP (M00048)
  Adenine ribonucleotide biosynthesis, IMP => ADP,ATP (M00049)
  Guanine ribonucleotide biosynthesis, IMP => GDP,GTP (M00050)
  Deoxyribonucleotide biosynthesis, ADP/GDP/CDP/UDP => dATP/dGTP/dCTP/dUTP (M00053)
